Leucobacter sp. isolate H4 (Dengtongchu/Genome-metabolic-model): Alanine and Aspartate Metabolism
Organism: Leucobacter sp.
7 reactions and 8 genes.
The model file names no subsystems; reactions are grouped by the subsystem or pathway that their identifiers have in BiGG, VMH, KEGG or MetaCyc, so a group may be only a fragment of its pathway.

1. Alanine racemase, EC 5.1.1.1
   L-Alanine ⇌ D-Alanine  (cytosol)
   Genes: XPP25438_1 or XPP26555_1
   Rhea 20249, 20250; KEGG R00401; MetaNetX MNXR95693

2. L-alanine transaminase, EC 2.6.1.2
   2-Oxoglutarate + L-Alanine ⇌ L-Glutamate + Pyruvate  (cytosol)
   Genes: XPP25547_1 or XPP26766_1
   Rhea 19453, 19454; KEGG R00258; MetaNetX MNXR95698

3. Aspartate transaminase, EC 2.6.1.1
   2-Oxoglutarate + L-Aspartate ⇌ L-Glutamate + Oxaloacetate  (cytosol)
   Genes: XPP26766_1 or XPP27301_1
   Rhea 21824, 21825; KEGG R00355; MetaNetX MNXR96079

4. L-asparaginase, EC 3.5.1.1, 3.5.1.38, 3.5.5.4
   L-Asparagine + H2O → L-Aspartate + Ammonium  (cytosol)
   Genes: XPP26463_1
   Rhea 21016, 21017; KEGG R00485; MetaNetX MNXR96056

5. L-aspartate oxidase, EC 1.4.3.16, 1.4.3.2
   L-Aspartate + H2O + O2 → Hydrogen peroxide + Ammonium + Oxaloacetate  (cytosol)
   Genes: XPP26163_1
   Rhea 19025, 19026; KEGG R00357; MetaNetX MNXR96088

6. L-aspartase, EC 4.3.1.1
   L-Aspartate → Fumarate + Ammonium  (cytosol)
   Genes: XPP26480_1
   Rhea 16601, 16602; KEGG R00490; MetaNetX MNXR96099

7. L-asparaginase, EC 3.5.1.1, 3.5.1.38, 3.5.5.4
   L-Asparagine + H2O → L-Aspartate + Ammonium  (periplasm)
   Genes: XPP26463_1
   Rhea 21016, 21017; KEGG R00485; MetaNetX MNXR96056

Genes: XPP25438_1, XPP26555_1, XPP25547_1, XPP26766_1, XPP26463_1, XPP26163_1, XPP26480_1, XPP27301_1